# Two-component system - Peredibacter starrii
KEGG pathway psti02020
Organism: Peredibacter starrii (Prokaryotes > Bacteria > Bdellovibrionota > Peredibacter)
The steps and any description are KEGG's general ones. This genome's genes are matched to them by orthology.
Class: Environmental Information Processing > Signal transduction

## Interactions and regulation (reference wiring, genes placed by orthology)
  Orthophosphate is linked to SOO65_16340 [phoR] (relation type not given).
  SOO65_16340 [phoR] activates SOO65_05415 [phoB] group (SOO65_05415 [phoB], SOO65_10035 [phoB], SOO65_16335 [phoB], SOO65_16935 [phoB]) by phosphorylation.
  SOO65_16730 [qseB] induces expression of SOO65_01925 [fliC] group (SOO65_01925 [fliC], SOO65_02355 [fliC], SOO65_02360 [fliC], SOO65_03875 [fliC], SOO65_05950 [fliC], SOO65_08475 [fliC]), SOO65_10290 [fliA]/SOO65_18530 [fliA] and SOO65_17150 [motA].
  SOO65_01685 [atoC] induces expression of SOO65_10105 [ACAT]/SOO65_17460 [ACAT].
  rpoN induces expression of SOO65_02100 [pilA].
  The complex of SOO65_08450 [cheA]/SOO65_20505 [cheA] + SOO65_00150 [mcp] group (SOO65_00150 [mcp], SOO65_03840 [mcp], SOO65_10750 [mcp], SOO65_13045 [mcp], SOO65_15705 [mcp], SOO65_20365 [mcp]) + SOO65_13030 [cheW]/SOO65_15700 [cheW]/SOO65_20500 [cheW] activates SOO65_02460 [cheY] group (SOO65_02460 [cheY], SOO65_04990 [cheY], SOO65_05945 [cheY], SOO65_08425 [cheY], SOO65_08455 [cheY], SOO65_09235 [cheY], SOO65_14975 [cheY]) and SOO65_19040 [cheB]/SOO65_20515 [cheB] by phosphorylation.
  SOO65_19040 [cheB]/SOO65_20515 [cheB] inhibits SOO65_00150 [mcp] group by demethylation.
  SOO65_13040 [cheR]/SOO65_20510 [cheR] activates SOO65_00150 [mcp] group by methylation.
  flgM inhibits SOO65_10290 [fliA]/SOO65_18530 [fliA].

## Genes
  SOO65_16340: ATP-binding protein [K07636; EC 2.7.13.3]
  SOO65_05415: response regulator [K07657]
  SOO65_10035: response regulator [K07657]
  SOO65_16335: response regulator transcription factor [K07657]
  SOO65_16935: response regulator transcription factor [K07657]
  SOO65_06045: PstS family phosphate ABC transporter substrate-binding protein [K02040]
  SOO65_08305: phosphatase PAP2 family protein [K09474; EC 3.1.3.2]
  SOO65_12590: phosphatase PAP2 family protein [K09474; EC 3.1.3.2]
  SOO65_13375: phosphatase PAP2 family protein [K09474; EC 3.1.3.2]
  uraH (SOO65_07300): hydroxyisourate hydrolase [K07127; EC 3.5.2.17]
  uraH (SOO65_13385): hydroxyisourate hydrolase [K07127; EC 3.5.2.17]
  SOO65_16730: winged helix-turn-helix domain-containing protein [K07666]
  SOO65_01925: flagellin [K02406]
  SOO65_02355: flagellin [K02406]
  SOO65_02360: flagellin [K02406]
  SOO65_03875: flagellin [K02406]
  SOO65_05950: flagellin [K02406]
  SOO65_08475: flagellin [K02406]
  SOO65_10290: sigma-70 family RNA polymerase sigma factor [K02405]
  SOO65_18530: FliA/WhiG family RNA polymerase sigma factor [K02405]
  SOO65_17150: MotA/TolQ/ExbB proton channel family protein [K02556]
  SOO65_14155: COX15/CtaA family protein [K02259; EC 1.17.99.9]
  dnaA (SOO65_01420): chromosomal replication initiator protein DnaA [K02313]
  SOO65_04785: M15 family metallopeptidase [K08641; EC 3.4.13.22]
  SOO65_07365: NAD-dependent malic enzyme [K00027; EC 1.1.1.38]
  csrA (SOO65_00885): carbon storage regulator CsrA [K03563]
  SOO65_14570: fimbria/pilus periplasmic chaperone [K07346]
  SOO65_14575: hypothetical protein [K07347]
  SOO65_02380: hypothetical protein [K02651]
  SOO65_16195: hypothetical protein [K02651]
  cpaB (SOO65_02410): Flp pilus assembly protein CpaB [K02279]
  SOO65_02415: hypothetical protein [K02280]
  SOO65_02420: ATPase, T2SS/T4P/T4SS family [K02282]
  SOO65_06210: CpaF family protein [K02283; EC 7.4.2.8]
  SOO65_15210: ATPase, T2SS/T4P/T4SS family [K02283; EC 7.4.2.8]
  SOO65_02425: type II secretion system F family protein [K12510]
  SOO65_00375: type II secretion system F family protein [K12511]
  SOO65_14995: glutamine synthetase III [K01915; EC 6.3.1.2]
  SOO65_00505: sigma 54-interacting transcriptional regulator [K02584]
  SOO65_13505: sigma 54-interacting transcriptional regulator [K02584]
  SOO65_01010: sigma-54 dependent transcriptional regulator [K07713]
  SOO65_17315: sigma 54-interacting transcriptional regulator [K07713]
  SOO65_01685: sigma-54 dependent transcriptional regulator [K07714]
  SOO65_10105: acetyl-CoA C-acetyltransferase [K00626; EC 2.3.1.9]
  SOO65_17460: thiolase family protein [K00626; EC 2.3.1.9]
  SOO65_09045: dicarboxylate/amino acid:cation symporter [K11103]
  rpoN (SOO65_18220): RNA polymerase factor sigma-54 [K03092]
  SOO65_02100: prepilin-type N-terminal cleavage/methylation domain-containing protein [K02650]
  SOO65_13040: protein-glutamate O-methyltransferase CheR [K00575; EC 2.1.1.80]
  SOO65_20510: protein-glutamate O-methyltransferase CheR [K00575; EC 2.1.1.80]
  SOO65_00150: methyl-accepting chemotaxis protein [K03406]
  SOO65_03840: cache domain-containing protein [K03406]
  SOO65_10750: methyl-accepting chemotaxis protein [K03406]
  SOO65_13045: PAS domain S-box protein [K03406]
  SOO65_15705: methyl-accepting chemotaxis protein [K03406]
  SOO65_20365: methyl-accepting chemotaxis protein [K03406]
  SOO65_13030: chemotaxis protein CheW [K03408]
  SOO65_15700: chemotaxis protein CheW [K03408]
  SOO65_20500: chemotaxis protein CheW [K03408]
  SOO65_08450: ATP-binding protein [K03407; EC 2.7.13.3]
  SOO65_20505: chemotaxis protein CheA [K03407; EC 2.7.13.3]
  SOO65_02460: response regulator [K03413]
  SOO65_04990: response regulator [K03413]
  SOO65_05945: hypothetical protein [K03413]
  SOO65_08425: response regulator [K03413]
  SOO65_08455: response regulator [K03413]
  SOO65_09235: response regulator [K03413]
  SOO65_14975: response regulator [K03413]
  SOO65_19040: CheB methylesterase domain-containing protein [K03412; EC 3.1.1.61, 3.5.1.44]
  SOO65_20515: chemotaxis response regulator protein-glutamate methylesterase [K03412; EC 3.1.1.61, 3.5.1.44]
  SOO65_20440: response regulator [K13041]
  glsA (SOO65_08600): glutaminase A [K01425; EC 3.5.1.2]
  glsA (SOO65_16455): glutaminase A [K01425; EC 3.5.1.2]
  SOO65_11165: TolC family protein [K12340]
  SOO65_12600: TolC family protein [K12340]
  SOO65_12975: TolC family protein [K12340]
  SOO65_15825: TolC family protein [K12340]
  flgM (SOO65_00865): flagellar biosynthesis anti-sigma factor FlgM [K02398]
